Organism: gamma proteobacterium HTCC2207. Proteins placed by automatic annotation (unreviewed entries).

Sub-pathway: menaquinol from 1,4-dihydroxy-2-naphthoate
Step 2 of 2: demethylmenaquinone methyltransferase (EC 2.1.1.163); 2-methoxy-6-polyprenyl-1,4-benzoquinol methylase (EC 2.1.1.201). Genes: ubiE (GB2207_00675, Q1YPP0)
  a 2-demethylmenaquinol + S-adenosyl-L-methionine = a menaquinol + S-adenosyl-L-homocysteine + H(+) [RHEA:42640]
  a 2-methoxy-6-(all-trans-polyprenyl)benzene-1,4-diol + S-adenosyl-L-methionine = a 5-methoxy-2-methyl-3-(all-trans-polyprenyl)benzene-1,4-diol + S-adenosyl-L-homocysteine + H(+) [RHEA:28286]

Pathway: menaquinone biosynthesis (quinol/quinone metabolism) in gamma proteobacterium HTCC2207.
